Organism: Solanum lycopersicum
Source: MapMan bin assignment (PLAZA 5.0)

Genes assigned to this bin (1):
- LOC101249554 (hydroxymethylglutaryl-CoA lyase, mitochondrial)

MapMan bin: Enzyme classification > EC_4 lyases > EC_4.1 carbon-carbon lyase
Identifier: 50.4.1
Parent bin: Enzyme classification > EC_4 lyases
